Pathway: Mismatch repair - Bartonella harrusi
KEGG pathway bhar03430
Organism: Bartonella harrusi (Prokaryotes > Bacteria > Alphaproteobacteria > Bartonella)
Projected from a reference pathway through KEGG orthologs, so not all of it need apply to this organism.
Only part of this genome's gene assignments is listed here.
Class: Genetic Information Processing > Replication and repair

## Genes
ligA (NMK50_06575): NAD-dependent DNA ligase LigA [K01972; EC 6.5.1.2]
dnaE (NMK50_03380): DNA polymerase III subunit alpha [K02337; EC 2.7.7.7]
dnaN (NMK50_00180): DNA polymerase III subunit beta [K02338; EC 2.7.7.7]
NMK50_04315: DNA polymerase III subunit chi [K02339; EC 2.7.7.7]
holA (NMK50_09570): DNA polymerase III subunit delta [K02340; EC 2.7.7.7]
NMK50_05520: DNA polymerase III subunit delta' [K02341; EC 2.7.7.7]
dnaQ (NMK50_09830): DNA polymerase III subunit epsilon [K02342; EC 2.7.7.7]
NMK50_00785: DNA polymerase III subunit gamma/tau [K02343; EC 2.7.7.7]
ssb (NMK50_00930): single-stranded DNA-binding protein [K03111]
ssb (NMK50_01500): single-stranded DNA-binding protein [K03111]
ssb (NMK50_03050): single-stranded DNA-binding protein [K03111]
ssb (NMK50_03780): single-stranded DNA-binding protein [K03111]
ssb (NMK50_04585): single-stranded DNA-binding protein [K03111]
ssb (NMK50_06145): single-stranded DNA-binding protein [K03111]
mutS (NMK50_10305): DNA mismatch repair protein MutS [K03555]
mutL (NMK50_01185): DNA mismatch repair endonuclease MutL [K03572]
xseA (NMK50_05910): exodeoxyribonuclease VII large subunit [K03601; EC 3.1.11.6]
NMK50_05805: exodeoxyribonuclease VII small subunit [K03602; EC 3.1.11.6]
NMK50_04455: DNA adenine methylase [K06223; EC 2.1.1.72]
recJ (NMK50_07160): single-stranded-DNA-specific exonuclease RecJ [K07462; EC 3.1.-.-]
